Organism: Spirodela polyrhiza
Source: MapMan bin assignment (MapMan store resource 545)

Genes assigned to this bin (1):
- spipo2g0070100

MapMan bin: Carbohydrate metabolism > oligosaccharide metabolism > alkaline alpha-galactosidase (SIP2)
Identifier: 3.4.5
Parent bin: Carbohydrate metabolism > oligosaccharide metabolism
